Purine catabolism in Lachnospiraceae nov ERR1022402
Subsystem of AGORA2 Lachnospiraceae nov ERR1022402, a genome-scale metabolic model of Lachnospiraceae nov ERR1022402, version 2.01. It holds 10 reactions and 9 genes.
Reactions are grouped by the subsystem they have in other AGORA2 strains.

1. 5aizc decarboxylase (5AIZCDC), EC 4.1.1.21
   5-amino-1-(5-phospho-D-ribosyl)imidazole-4-carboxylate + H+ => 5-amino-1-(5-phospho-D-ribosyl)imidazole + CO2  (cytoplasm)
   Genes: (unknown gene and ERR1022402.contigs.RAST.CDS.2036) or ERR1022402.contigs.RAST.CDS.2036

2. 5-Nucleotidase (IMP) (NTD11), EC 3.1.3.5, 3.1.3.99
   H2O + IMP => Inosine + phosphate  (cytoplasm)
   Genes: ERR1022402.contigs.RAST.CDS.2695 or ERR1022402.contigs.RAST.CDS.3220

3. Purine-Nucleoside Phosphorylase (Inosine) (PUNP5), EC 2.4.2.1, 2.4.2.15
   Inosine + phosphate <=> Hypoxanthine + alpha-D-Ribose 1-phosphate  (cytoplasm)
   Genes: ERR1022402.contigs.RAST.CDS.1964

4. Purine-Nucleoside Phosphorylase (Deoxyinosine) (PUNP6), EC 2.4.2.1, 2.4.2.4
   Deoxyinosine + phosphate <=> 2-Deoxy-D-ribose 1-phosphate + Hypoxanthine  (cytoplasm)
   Genes: ERR1022402.contigs.RAST.CDS.1964

5. Purine-Nucleoside Phosphorylase (Deoxyadenosine) (PUNP2), EC 2.4.2.1
   2-deoxyadenosine + phosphate <=> 2-Deoxy-D-ribose 1-phosphate + Adenine  (cytoplasm)
   Genes: ERR1022402.contigs.RAST.CDS.1964

6. Purine-Nucleoside Phosphorylase (Deoxyguanosine) (PUNP4), EC 2.4.2.1, 2.4.2.4
   Deoxyguanosine + phosphate <=> 2-Deoxy-D-ribose 1-phosphate + Guanine  (cytoplasm)
   Genes: ERR1022402.contigs.RAST.CDS.1964

7. Guanine Deaminase (GUAD), EC 3.5.4.3
   Guanine + H2O + H+ => Ammonium + Xanthine  (cytoplasm)
   Genes: ERR1022402.contigs.RAST.CDS.250

8. Xanthine phosphoribosyltransferase, reversible (XPPTr), EC 2.4.2.22, 2.4.2.8
   Diphosphate + Xanthosine 5-phosphate <=> 5-Phospho-alpha-D-ribose 1-diphosphate + Xanthine  (cytoplasm)
   Genes: ERR1022402.contigs.RAST.CDS.1639 or ERR1022402.contigs.RAST.CDS.2716

9. Xanthine:NAD+ Oxidoreductase (r0502), EC 1.17.1.4
   H2O + NAD+ + Xanthine => H+ + NADH + Urate  (cytoplasm)
   Genes: ERR1022402.contigs.RAST.CDS.381 and unknown gene and ERR1022402.contigs.RAST.CDS.2682

10. Purine-Nucleoside Phosphorylase (Guanosine) (PUNP3), EC 2.4.2.1, 2.4.2.15
   Guanosine + phosphate <=> Guanine + alpha-D-Ribose 1-phosphate  (cytoplasm)
   Genes: ERR1022402.contigs.RAST.CDS.1964